Galactose metabolism in Lutibacter maritimus

Class: Carbohydrate metabolism. Proteins placed by automatic annotation (unreviewed entries).

Member: UDP-glucose--hexose-1-phosphate uridylyltransferase (EC 2.7.7.12). Genes: SAMN04488006_1938 (A0A1I6QN37)
  alpha-D-galactose 1-phosphate + UDP-alpha-D-glucose = alpha-D-glucose 1-phosphate + UDP-alpha-D-galactose [RHEA:13989]
Member: UDP-glucose 4-epimerase (EC 5.1.3.2). Genes: SAMN04488006_1894 (A0A1I6QM17)
  UDP-alpha-D-glucose = UDP-alpha-D-galactose [RHEA:22168]
